Regulon: RrC10163_p2 targets (part 1 of 4)
Species: Raphanus raphanistrum
Database: PlantRegMap
Method: promoter scan with the factor's binding motif, no further support

Genes with the motif in their promoter (8183):
RrC10008_p2, RrC1000_p2, RrC10016_p1, RrC10022_p1, RrC10029_p1, RrC1002_p4, RrC10031_p1, RrC10032_p1, RrC10033_p2, RrC10034_p1, RrC1003_p4, RrC1003_p8, RrC10043_p1, RrC1004_p1, RrC1004_p3, RrC10050_p1, RrC10054_p2, RrC10055_p1, RrC10062_p1, RrC1006_p2, RrC1006_p5, RrC10070_p1, RrC10071_p1, RrC10079_p4, RrC1007_p5,
RrC10083_p2, RrC10089_p2, RrC1008_p5, RrC10096_p2, RrC1009_p3, RrC100_p3, RrC100_p6, RrC100_p7, RrC1010_p2, RrC1010_p6, RrC10115_p1, RrC10115_p2, RrC10117_p1, RrC1011_p1, RrC1011_p2, RrC10124_p1, RrC10124_p2, RrC1012_p1, RrC10137_p1, RrC10137_p2, RrC1013_p6, RrC1013_p7, RrC1013_p9, RrC10141_p1, RrC10141_p2,
RrC10145_p1, RrC10149_p1, RrC1014_p1, RrC1014_p2, RrC1014_p3, RrC10151_p2, RrC10157_p1, RrC10158_p1, RrC10158_p2, RrC1015_p1, RrC10163_p1, RrC10163_p2, RrC10164_p2, RrC10165_p2, RrC1016_p1, RrC1016_p3, RrC10173_p1, RrC1017_p1, RrC1017_p3, RrC10184_p1, RrC10187_p1, RrC10187_p2, RrC1018_p4, RrC10190_p1, RrC10191_p1,
RrC10200_p2, RrC10208_p1, RrC10211_p2, RrC10219_p1, RrC1021_p1, RrC1021_p3, RrC10224_p1, RrC10225_p1, RrC10228_p1, RrC10232_p1, RrC10233_p1, RrC10234_p1, RrC10234_p2, RrC10237_p1, RrC1023_p4, RrC1023_p5, RrC10244_p2, RrC1024_p8, RrC10250_p1, RrC10256_p2, RrC10257_p1, RrC10257_p2, RrC1025_p1, RrC10263_p1, RrC10265_p1,
RrC10266_p1, RrC10268_p2, RrC1026_p1, RrC1026_p2, RrC1026_p4, RrC10272_p1, RrC10274_p1, RrC10275_p3, RrC1027_p3, RrC10285_p1, RrC1028_p2, RrC10293_p1, RrC10297_p1, RrC1029_p1, RrC10305_p1, RrC10307_p1, RrC10309_p1, RrC10317_p3, RrC1031_p1, RrC1031_p3, RrC10322_p1, RrC10323_p2, RrC10324_p1, RrC10326_p1, RrC10334_p2,
RrC10337_p1, RrC1033_p4, RrC10346_p1, RrC1034_p10, RrC1034_p5, RrC10353_p1, RrC10361_p1, RrC10366_p1, RrC10367_p1, RrC10367_p2, RrC10368_p1, RrC1036_p2, RrC1036_p5, RrC10371_p2, RrC10371_p3, RrC10372_p1, RrC10376_p2, RrC10377_p2, RrC1037_p2, RrC10387_p1, RrC1038_p2, RrC1038_p3, RrC1038_p4, RrC1038_p6, RrC1038_p7,
RrC10390_p1, RrC10393_p2, RrC10398_p1, RrC10399_p2, RrC1039_p3, RrC103_p1, RrC103_p3, RrC103_p6, RrC103_p7, RrC10407_p1, RrC1040_p1, RrC1040_p2, RrC10414_p1, RrC1041_p1, RrC1041_p3, RrC10427_p1, RrC1042_p2, RrC10430_p1, RrC10436_p1, RrC10449_p1, RrC10451_p1, RrC10451_p2, RrC10453_p1, RrC10459_p1, RrC1045_p3,
RrC10460_p1, RrC10473_p1, RrC10475_p2, RrC10480_p1, RrC10484_p3, RrC10487_p1, RrC10488_p2, RrC1048_p1, RrC1048_p2, RrC10490_p1, RrC10490_p2, RrC10491_p3, RrC10492_p2, RrC10494_p1, RrC10496_p1, RrC10496_p2, RrC1049_p2, RrC1049_p3, RrC104_p4, RrC104_p5, RrC104_p9, RrC10502_p1, RrC10507_p1, RrC1050_p2, RrC10516_p3,
RrC10518_p1, RrC1051_p6, RrC10522_p2, RrC1052_p3, RrC1052_p4, RrC10531_p1, RrC10532_p2, RrC10541_p1, RrC10542_p1, RrC10542_p2, RrC1054_p3, RrC10550_p1, RrC10552_p1, RrC10563_p1, RrC10564_p1, RrC1056_p4, RrC1056_p5, RrC10575_p1, RrC10582_p1, RrC10583_p1, RrC10584_p1, RrC10587_p2, RrC10589_p1, RrC1058_p1, RrC10592_p3,
RrC10593_p1, RrC10596_p1, RrC10596_p2, RrC10599_p1, RrC105_p1, RrC105_p2, RrC105_p8, RrC10601_p1, RrC10607_p1, RrC1060_p6, RrC10614_p1, RrC10616_p1, RrC10617_p2, RrC1061_p1, RrC10626_p2, RrC1062_p5, RrC10630_p1, RrC10631_p1, RrC10632_p1, RrC10637_p1, RrC1064_p1, RrC1064_p2, RrC10658_p3, RrC10659_p2, RrC1065_p4,
RrC1065_p5, RrC10665_p1, RrC10666_p1, RrC1066_p4, RrC10672_p1, RrC10675_p2, RrC10684_p1, RrC1068_p3, RrC106_p3, RrC106_p5, RrC10700_p2, RrC10707_p2, RrC1070_p1, RrC10711_p1, RrC10716_p1, RrC1071_p2, RrC1071_p3, RrC10722_p1, RrC10723_p1, RrC10727_p1, RrC1072_p5, RrC10739_p1, RrC10757_p1, RrC10762_p1, RrC10764_p1,
RrC1076_p3, RrC10770_p1, RrC10785_p2, RrC10786_p1, RrC1078_p7, RrC1078_p8, RrC10792_p1, RrC10795_p2, RrC10797_p2, RrC10797_p3, RrC1079_p1, RrC107_p3, RrC10800_p1, RrC10807_p2, RrC10808_p1, RrC10809_p1, RrC1080_p1, RrC10812_p1, RrC10813_p1, RrC10817_p1, RrC10817_p2, RrC10821_p1, RrC10825_p1, RrC10828_p1, RrC10829_p1,
RrC10831_p1, RrC10832_p1, RrC10843_p1, RrC10844_p1, RrC10847_p3, RrC1084_p6, RrC1084_p7, RrC1084_p9, RrC10850_p1, RrC10850_p3, RrC10852_p2, RrC10859_p1, RrC1085_p1, RrC1085_p2, RrC1085_p4, RrC10870_p1, RrC10871_p1, RrC10880_p1, RrC10881_p1, RrC10883_p2, RrC10884_p1, RrC10885_p1, RrC1088_p1, RrC10890_p4, RrC10896_p2,
RrC10896_p3, RrC10899_p2, RrC108_p3, RrC10907_p3, RrC1090_p2, RrC10913_p1, RrC10917_p2, RrC1091_p1, RrC1091_p2, RrC10922_p2, RrC10923_p1, RrC1092_p4, RrC10931_p2, RrC10932_p1, RrC10936_p1, RrC1093_p3, RrC1093_p4, RrC10940_p1, RrC1094_p2, RrC1094_p5, RrC10959_p1, RrC1095_p5, RrC10962_p1, RrC10966_p1, RrC10974_p1,
RrC10974_p2, RrC10975_p1, RrC10976_p2, RrC1097_p2, RrC10994_p1, RrC10997_p2, RrC1099_p3, RrC109_p12, RrC109_p9, RrC10_p1, RrC10_p10, RrC10_p7, RrC10_p9, RrC11005_p1, RrC11009_p1, RrC1100_p3, RrC1100_p6, RrC11010_p1, RrC11014_p1, RrC11019_p1, RrC1101_p2, RrC11020_p1, RrC11022_p1, RrC11024_p2, RrC11028_p1,
RrC11030_p3, RrC11035_p1, RrC11038_p1, RrC1103_p2, RrC1103_p4, RrC11040_p1, RrC11040_p2, RrC11043_p2, RrC1104_p1, RrC1104_p5, RrC11054_p1, RrC11055_p2, RrC11059_p1, RrC1105_p3, RrC11066_p1, RrC1106_p1, RrC11082_p1, RrC11089_p3, RrC11096_p2, RrC110_p1, RrC110_p4, RrC110_p6, RrC11100_p2, RrC1110_p4, RrC1110_p5,
RrC1110_p6, RrC1110_p8, RrC11114_p1, RrC11119_p1, RrC1111_p6, RrC11120_p1, RrC11120_p2, RrC11126_p1, RrC1112_p1, RrC11134_p2, RrC11136_p1, RrC11137_p1, RrC1113_p4, RrC1113_p6, RrC1114_p3, RrC1114_p4, RrC11153_p1, RrC11157_p1, RrC1115_p1, RrC1115_p2, RrC1115_p3, RrC1115_p5, RrC11165_p1, RrC1116_p4, RrC11173_p1,
RrC1117_p8, RrC11181_p3, RrC11186_p1, RrC11187_p1, RrC11188_p1, RrC11195_p1, RrC111_p1, RrC111_p2, RrC111_p9, RrC11202_p1, RrC1120_p2, RrC1120_p4, RrC11211_p2, RrC11217_p1, RrC1121_p1, RrC1121_p6, RrC11220_p1, RrC11222_p1, RrC11229_p1, RrC1122_p7, RrC11233_p1, RrC11235_p1, RrC11238_p1, RrC11243_p1, RrC11245_p2,
RrC11246_p1, RrC11247_p1, RrC11249_p1, RrC1124_p1, RrC11259_p2, RrC11260_p1, RrC11267_p1, RrC1126_p3, RrC11270_p1, RrC11273_p1, RrC1127_p3, RrC1127_p4, RrC1127_p6, RrC11281_p1, RrC11283_p1, RrC11286_p1, RrC11287_p2, RrC11290_p1, RrC11296_p2, RrC11297_p1, RrC1129_p4, RrC1129_p5, RrC112_p1, RrC112_p2, RrC1130_p2,
RrC1130_p3, RrC11311_p1, RrC11318_p1, RrC11320_p4, RrC11322_p1, RrC11325_p1, RrC11327_p1, RrC11329_p1, RrC1132_p2, RrC1132_p3, RrC11330_p2, RrC11336_p1, RrC1133_p1, RrC1133_p2, RrC11340_p1, RrC11341_p1, RrC11345_p1, RrC11347_p1, RrC1134_p1, RrC11355_p1, RrC11363_p2, RrC11365_p1, RrC11369_p1, RrC1136_p10, RrC1136_p8,
RrC1136_p9, RrC11372_p1, RrC11381_p1, RrC11388_p2, RrC1138_p5, RrC1139_p2, RrC113_p2, RrC113_p3, RrC11405_p1, RrC11410_p1, RrC11410_p2, RrC11412_p1, RrC11417_p1, RrC11418_p1, RrC1141_p3, RrC11421_p1, RrC11422_p1, RrC11428_p1, RrC1142_p2, RrC1142_p5, RrC11431_p1, RrC11437_p1, RrC1143_p4, RrC11444_p1, RrC11452_p2,
RrC11454_p1, RrC1145_p5, RrC11474_p2, RrC11477_p1, RrC11479_p1, RrC1147_p4, RrC11485_p2, RrC1148_p3, RrC1148_p6, RrC11490_p1, RrC11492_p1, RrC11497_p2, RrC11499_p1, RrC1149_p5, RrC114_p3, RrC114_p5, RrC11502_p1, RrC11503_p1, RrC11509_p1, RrC1150_p3, RrC11513_p2, RrC1151_p2, RrC1151_p6, RrC11522_p1, RrC11524_p2,
RrC1152_p5, RrC11536_p1, RrC1153_p5, RrC11541_p1, RrC11549_p2, RrC1154_p2, RrC1155_p2, RrC11563_p2, RrC11567_p1, RrC11568_p1, RrC1156_p1, RrC1156_p3, RrC1156_p4, RrC11574_p1, RrC11576_p2, RrC11577_p1, RrC11581_p1, RrC11590_p2, RrC11594_p1, RrC1159_p3, RrC115_p1, RrC115_p12, RrC115_p3, RrC115_p5, RrC1160_p2,
RrC11618_p1, RrC1161_p3, RrC1161_p5, RrC1161_p6, RrC11623_p1, RrC11624_p1, RrC11627_p1, RrC11628_p3, RrC1162_p2, RrC11635_p1, RrC11639_p1, RrC1163_p1, RrC1163_p4, RrC11642_p1, RrC11648_p1, RrC1164_p3, RrC11655_p3, RrC1165_p1, RrC1165_p3, RrC1165_p4, RrC11661_p1, RrC11662_p1, RrC11666_p2, RrC11678_p3, RrC1167_p6,
RrC11683_p1, RrC11691_p1, RrC11696_p1, RrC11696_p2, RrC116_p11, RrC116_p2, RrC116_p3, RrC116_p8, RrC11700_p3, RrC11708_p1, RrC1170_p5, RrC11718_p2, RrC1171_p1, RrC11723_p2, RrC11726_p2, RrC11727_p1, RrC1173_p1, RrC11740_p1, RrC11747_p1, RrC11748_p1, RrC1174_p5, RrC11751_p1, RrC11758_p1, RrC11759_p1, RrC1175_p1,
RrC11767_p1, RrC1176_p2, RrC11778_p2, RrC1177_p2, RrC11784_p1, RrC11786_p1, RrC11792_p1, RrC11795_p2, RrC11797_p1, RrC1179_p5, RrC117_p9, RrC11807_p1, RrC1180_p2, RrC1180_p5, RrC11812_p1, RrC11815_p1, RrC11819_p2, RrC11823_p1, RrC11827_p1, RrC1182_p1, RrC1182_p2, RrC1182_p5, RrC11838_p1, RrC1183_p2, RrC1183_p7,
RrC11842_p1, RrC11844_p1, RrC11846_p1, RrC11846_p2, RrC1184_p1, RrC1184_p4, RrC11852_p1, RrC11868_p1, RrC11869_p1, RrC1186_p3, RrC1186_p4, RrC11876_p1, RrC1187_p2, RrC1187_p4, RrC1187_p7, RrC11880_p1, RrC11884_p1, RrC1188_p1, RrC11892_p2, RrC11895_p1, RrC1189_p1, RrC118_p2, RrC11916_p2, RrC1191_p4, RrC11920_p1,
RrC11927_p1, RrC1192_p1, RrC1192_p2, RrC1192_p4, RrC11930_p2, RrC11932_p1, RrC11932_p2, RrC11937_p2, RrC1193_p1, RrC1193_p3, RrC11941_p2, RrC11942_p1, RrC11944_p1, RrC11947_p2, RrC11958_p2, RrC1195_p2, RrC11965_p2, RrC1196_p1, RrC1196_p2, RrC1196_p3, RrC1196_p4, RrC1197_p3, RrC11985_p1, RrC11985_p2, RrC1198_p1,
RrC1198_p5, RrC1198_p6, RrC11993_p1, RrC11994_p1, RrC1199_p6, RrC119_p8, RrC11_p16, RrC11_p19, RrC11_p20, RrC11_p7, RrC11_p9, RrC12003_p1, RrC12004_p1, RrC12006_p1, RrC1200_p6, RrC12015_p1, RrC12017_p1, RrC1201_p3, RrC1201_p5, RrC12020_p2, RrC12031_p1, RrC12036_p1, RrC12039_p1, RrC12050_p1, RrC1205_p2,
RrC1205_p3, RrC12064_p1, RrC12068_p1, RrC12068_p2, RrC12073_p2, RrC12081_p1, RrC1208_p2, RrC12091_p1, RrC12096_p1, RrC120_p1, RrC120_p10, RrC120_p3, RrC12104_p2, RrC12106_p1, RrC12106_p2, RrC1210_p1, RrC1210_p2, RrC12115_p1, RrC1211_p2, RrC12120_p1, RrC12120_p2, RrC1212_p2, RrC12133_p2, RrC12134_p1, RrC12138_p1,
RrC12145_p1, RrC12146_p1, RrC12150_p2, RrC12154_p1, RrC12159_p1, RrC1215_p1, RrC1215_p3, RrC12162_p2, RrC12168_p2, RrC1216_p1, RrC1216_p4, RrC12185_p1, RrC12192_p1, RrC12193_p1, RrC12196_p2, RrC1219_p3, RrC121_p10, RrC121_p12, RrC121_p2, RrC121_p5, RrC121_p7, RrC12206_p1, RrC1220_p5, RrC12210_p1, RrC1221_p1,
RrC12224_p1, RrC12229_p1, RrC12231_p4, RrC12231_p5, RrC12245_p1, RrC12247_p1, RrC12253_p1, RrC1225_p3, RrC1225_p5, RrC1225_p6, RrC1225_p7, RrC12265_p1, RrC1226_p2, RrC12278_p1, RrC12279_p1, RrC1227_p1, RrC1227_p2, RrC12281_p1, RrC12283_p1, RrC12290_p1, RrC12298_p1, RrC1229_p3, RrC1229_p7, RrC12306_p1, RrC12307_p1,
RrC12308_p1, RrC12309_p1, RrC12309_p2, RrC1230_p4, RrC1230_p5, RrC12312_p1, RrC12317_p1, RrC1231_p2, RrC1231_p4, RrC12321_p1, RrC12327_p1, RrC12329_p1, RrC12351_p1, RrC12354_p1, RrC1235_p3, RrC1235_p4, RrC12361_p1, RrC12364_p1, RrC12365_p2, RrC12366_p1, RrC1236_p2, RrC1236_p4, RrC12371_p1, RrC12373_p1, RrC12378_p2,
RrC12379_p1, RrC12390_p1, RrC12395_p1, RrC12397_p1, RrC12398_p1, RrC1239_p2, RrC1239_p3, RrC1239_p4, RrC123_p11, RrC123_p12, RrC123_p3, RrC123_p9, RrC1240_p1, RrC1240_p2, RrC12415_p1, RrC12419_p1, RrC12436_p1, RrC1243_p1, RrC1243_p3, RrC1243_p4, RrC12442_p1, RrC12445_p1, RrC12446_p1, RrC1244_p2, RrC1244_p4,
RrC1244_p5, RrC1244_p6, RrC12455_p1, RrC12458_p1, RrC12459_p1, RrC1245_p3, RrC1245_p4, RrC12462_p1, RrC12466_p3, RrC1246_p1, RrC1246_p3, RrC12474_p1, RrC12481_p2, RrC12484_p1, RrC12485_p2, RrC12491_p1, RrC12493_p1, RrC12495_p1, RrC124_p11, RrC124_p3, RrC124_p4, RrC124_p7, RrC12509_p2, RrC1250_p1, RrC12511_p2,
RrC12521_p1, RrC1252_p2, RrC12535_p1, RrC1253_p1, RrC12551_p2, RrC12554_p2, RrC1255_p1, RrC12561_p1, RrC1256_p4, RrC12570_p1, RrC12576_p2, RrC1257_p4, RrC1257_p5, RrC12583_p1, RrC12586_p1, RrC1258_p3, RrC12592_p1, RrC12592_p2, RrC12597_p2, RrC1259_p1, RrC125_p2, RrC125_p3, RrC12600_p2, RrC12605_p1, RrC12605_p2,
RrC12608_p1, RrC12609_p1, RrC12609_p2, RrC1260_p2, RrC1260_p4, RrC12611_p1, RrC12612_p1, RrC12614_p1, RrC1261_p1, RrC1261_p3, RrC12629_p1, RrC12632_p1, RrC1263_p2, RrC1263_p4, RrC12641_p1, RrC12645_p2, RrC1264_p2, RrC12658_p1, RrC12659_p1, RrC12662_p2, RrC1266_p4, RrC12679_p1, RrC1267_p2, RrC1267_p3, RrC1267_p5,
RrC1267_p8, RrC1268_p2, RrC12691_p2, RrC1269_p5, RrC126_p1, RrC126_p8, RrC126_p9, RrC1270_p1, RrC12713_p1, RrC12715_p1, RrC12726_p1, RrC1272_p2, RrC1272_p3, RrC1272_p6, RrC1273_p3, RrC1273_p4, RrC12749_p1, RrC1274_p1, RrC1275_p1, RrC12761_p2, RrC12761_p3, RrC1277_p1, RrC1277_p2, RrC12782_p1, RrC12787_p1,
RrC12794_p1, RrC1279_p2, RrC1279_p4, RrC1279_p6, RrC127_p11, RrC127_p5, RrC127_p6, RrC127_p8, RrC127_p9, RrC12800_p1, RrC12816_p1, RrC12817_p1, RrC12819_p1, RrC1281_p1, RrC12822_p1, RrC12838_p1, RrC1283_p3, RrC12840_p1, RrC12846_p2, RrC1284_p2, RrC1284_p7, RrC1285_p1, RrC1285_p3, RrC1285_p4, RrC12862_p2,
RrC12863_p1, RrC12877_p1, RrC12879_p1, RrC1287_p3, RrC1287_p4, RrC12888_p2, RrC1288_p3, RrC128_p10, RrC128_p11, RrC128_p4, RrC128_p6, RrC12904_p1, RrC12909_p1, RrC1290_p3, RrC1290_p4, RrC12911_p1, RrC12914_p1, RrC1291_p3, RrC1291_p4, RrC12932_p2, RrC12941_p2, RrC12947_p1, RrC12954_p1, RrC1295_p3, RrC12960_p1,
RrC12960_p2, RrC12961_p1, RrC12979_p2, RrC12983_p1, RrC12987_p1, RrC12988_p1, RrC1298_p1, RrC1299_p3, RrC129_p5, RrC12_p11, RrC12_p15, RrC12_p2, RrC12_p6, RrC13000_p1, RrC13000_p2, RrC13001_p1, RrC13007_p2, RrC13008_p1, RrC13009_p1, RrC13017_p2, RrC13029_p1, RrC1302_p2, RrC1302_p5, RrC13039_p1, RrC13040_p1,
RrC13042_p1, RrC13045_p1, RrC13051_p1, RrC13059_p1, RrC13064_p1, RrC13064_p2, RrC13067_p1, RrC13069_p2, RrC13077_p1, RrC1307_p5, RrC13082_p1, RrC13083_p1, RrC13087_p1, RrC13092_p1, RrC1309_p1, RrC1309_p4, RrC130_p2, RrC130_p3, RrC130_p7, RrC130_p9, RrC13100_p1, RrC13103_p1, RrC13104_p1, RrC1310_p1, RrC13112_p1,
RrC13115_p1, RrC13118_p1, RrC1311_p2, RrC13121_p2, RrC13126_p1, RrC1312_p2, RrC1312_p3, RrC1312_p5, RrC13132_p2, RrC13132_p3, RrC1313_p4, RrC1313_p5, RrC13145_p1, RrC13147_p1, RrC13149_p2, RrC1314_p2, RrC13154_p2, RrC13155_p1, RrC13156_p1, RrC1315_p4, RrC13163_p1, RrC13165_p2, RrC13169_p2, RrC1316_p2, RrC13171_p1,
RrC1317_p1, RrC1317_p2, RrC1318_p3, RrC1318_p4, RrC1319_p6, RrC131_p1, RrC131_p2, RrC131_p7, RrC131_p9, RrC13203_p1, RrC13204_p1, RrC13205_p1, RrC1320_p3, RrC13210_p2, RrC13219_p1, RrC1321_p2, RrC1321_p3, RrC1321_p4, RrC13220_p1, RrC13225_p2, RrC13240_p1, RrC13242_p1, RrC13245_p1, RrC13247_p1, RrC1324_p2,
RrC1325_p2, RrC1325_p5, RrC13261_p3, RrC13263_p1, RrC13264_p1, RrC13265_p1, RrC13266_p1, RrC13272_p1, RrC13274_p1, RrC1327_p1, RrC1327_p3, RrC1327_p4, RrC1328_p6, RrC13297_p1, RrC13298_p1, RrC132_p1, RrC132_p6, RrC13301_p1, RrC13326_p1, RrC13327_p1, RrC1332_p2, RrC1332_p3, RrC1333_p5, RrC13346_p1, RrC1334_p1,
RrC1334_p3, RrC1336_p6, RrC13371_p1, RrC13373_p1, RrC13374_p1, RrC13399_p1, RrC1339_p3, RrC133_p1, RrC133_p4, RrC13402_p1, RrC1340_p4, RrC13412_p1, RrC13414_p1, RrC13416_p2, RrC13418_p1, RrC13422_p1, RrC1343_p2, RrC1343_p3, RrC1344_p2, RrC13451_p1, RrC13457_p1, RrC13457_p2, RrC13458_p1, RrC13466_p2, RrC13467_p1,
RrC13470_p1, RrC13475_p1, RrC1347_p2, RrC1347_p5, RrC13488_p1, RrC1349_p2, RrC1349_p4, RrC134_p8, RrC13508_p1, RrC1351_p1, RrC13528_p1, RrC1352_p2, RrC1352_p3, RrC13532_p1, RrC13534_p1, RrC13536_p1, RrC1353_p5, RrC13540_p1, RrC13542_p1, RrC13544_p1, RrC13544_p2, RrC13547_p1, RrC13547_p3, RrC13551_p2, RrC13554_p1,
RrC13557_p1, RrC1355_p3, RrC13563_p1, RrC13566_p2, RrC1356_p7, RrC13574_p1, RrC13575_p1, RrC13576_p1, RrC13578_p1, RrC13585_p1, RrC1358_p1, RrC1358_p3, RrC13590_p1, RrC13592_p1, RrC13597_p1, RrC1359_p2, RrC1359_p5, RrC135_p1, RrC135_p2, RrC135_p3, RrC135_p4, RrC135_p5, RrC13605_p1, RrC13608_p1, RrC13609_p1,
RrC13609_p2, RrC1360_p4, RrC1361_p3, RrC13623_p1, RrC1362_p1, RrC1362_p3, RrC1362_p4, RrC1362_p5, RrC13632_p1, RrC13633_p1, RrC1364_p3, RrC1364_p4, RrC1364_p5, RrC13655_p1, RrC13660_p2, RrC13663_p1, RrC13667_p1, RrC1366_p3, RrC1366_p4, RrC13670_p1, RrC13680_p2, RrC13682_p2, RrC1368_p2, RrC13691_p1, RrC13693_p1,
RrC13694_p1, RrC1369_p2, RrC1369_p3, RrC136_p2, RrC136_p4, RrC136_p9, RrC13706_p1, RrC13707_p1, RrC1371_p1, RrC1371_p3, RrC1371_p4, RrC1371_p5, RrC13721_p1, RrC13723_p1, RrC13725_p1, RrC1372_p1, RrC1372_p4, RrC1372_p5, RrC1372_p6, RrC13736_p1, RrC1373_p1, RrC1373_p2, RrC1373_p4, RrC13746_p2, RrC1374_p1,
RrC13751_p1, RrC13752_p1, RrC13758_p1, RrC1377_p1, RrC1377_p2, RrC1377_p5, RrC1377_p6, RrC1377_p8, RrC13787_p1, RrC13789_p1, RrC137_p5, RrC137_p8, RrC13800_p1, RrC1381_p3, RrC13821_p1, RrC13825_p2, RrC1382_p1, RrC1382_p4, RrC1382_p5, RrC13832_p1, RrC13836_p1, RrC1383_p5, RrC13846_p1, RrC13848_p1, RrC13852_p1,
RrC1385_p1, RrC1385_p2, RrC13862_p2, RrC13874_p1, RrC13879_p1, RrC1387_p1, RrC1387_p5, RrC1387_p6, RrC13881_p1, RrC13883_p1, RrC1388_p3, RrC13891_p2, RrC1389_p1, RrC1389_p2, RrC1389_p3, RrC1389_p5, RrC138_p2, RrC138_p3, RrC138_p4, RrC13900_p2, RrC13907_p3, RrC13913_p2, RrC13920_p2, RrC13928_p1, RrC13937_p1,
RrC1393_p1, RrC1393_p2, RrC13946_p1, RrC13959_p1, RrC1395_p4, RrC13960_p1, RrC13965_p1, RrC1396_p2, RrC13979_p1, RrC13981_p1, RrC13985_p2, RrC13987_p1, RrC139_p1, RrC139_p10, RrC139_p9, RrC13_p1, RrC13_p12, RrC13_p17, RrC13_p2, RrC13_p3, RrC13_p5, RrC13_p6, RrC13_p7, RrC13_p9, RrC14003_p1,
RrC14003_p2, RrC14011_p1, RrC14013_p1, RrC14015_p1, RrC14016_p1, RrC14019_p1, RrC1401_p1, RrC1401_p5, RrC14020_p1, RrC1402_p3, RrC14036_p1, RrC14045_p2, RrC14049_p1, RrC1404_p1, RrC1404_p2, RrC14053_p2, RrC14056_p1, RrC14059_p1, RrC1406_p3, RrC1406_p5, RrC1406_p6, RrC14073_p1, RrC14077_p1, RrC1407_p1, RrC14080_p2,
RrC1408_p1, RrC14090_p2, RrC14092_p1, RrC14095_p1, RrC140_p1, RrC1410_p1, RrC14116_p1, RrC14117_p2, RrC14117_p3, RrC14123_p1, RrC14125_p1, RrC1412_p1, RrC14130_p1, RrC14134_p1, RrC1413_p1, RrC1413_p4, RrC14146_p2, RrC1414_p5, RrC1415_p3, RrC14167_p1, RrC14167_p2, RrC14168_p1, RrC1416_p5, RrC1416_p6, RrC14172_p1,
RrC14176_p2, RrC1417_p1, RrC1417_p2, RrC14181_p1, RrC14190_p1, RrC14197_p1, RrC1419_p4, RrC14208_p1, RrC1420_p6, RrC14212_p1, RrC14212_p2, RrC14219_p3, RrC14238_p1, RrC14250_p1, RrC14253_p1, RrC14256_p1, RrC1425_p4, RrC1425_p5, RrC14260_p1, RrC14263_p1, RrC1426_p3, RrC14270_p1, RrC14273_p2, RrC14285_p1, RrC14292_p2,
RrC14295_p1, RrC1429_p3, RrC142_p8, RrC14303_p1, RrC14308_p1, RrC1430_p2, RrC14317_p1, RrC1431_p1, RrC1431_p5, RrC14324_p1, RrC14327_p1, RrC1432_p1, RrC1432_p2, RrC1432_p5, RrC1433_p3, RrC1433_p6, RrC14342_p2, RrC14344_p1, RrC14348_p1, RrC1434_p1, RrC14350_p1, RrC14351_p1, RrC14359_p1, RrC1435_p2, RrC14361_p1,
RrC1436_p7, RrC14371_p1, RrC1437_p4, RrC1437_p6, RrC14389_p1, RrC14391_p1, RrC14395_p1, RrC143_p1, RrC14404_p1, RrC14406_p1, RrC14407_p1, RrC14408_p2, RrC1440_p1, RrC1442_p1, RrC14431_p1, RrC14433_p1, RrC14446_p1, RrC1444_p1, RrC14452_p1, RrC14452_p2, RrC14460_p1, RrC14462_p1, RrC1446_p6, RrC14470_p1, RrC14479_p1,
RrC1447_p1, RrC14481_p1, RrC14497_p1, RrC144_p1, RrC14505_p1, RrC14506_p1, RrC14514_p1, RrC14518_p1, RrC14519_p1, RrC1451_p2, RrC1452_p2, RrC14531_p1, RrC14534_p1, RrC14538_p1, RrC14549_p2, RrC1454_p2, RrC14553_p1, RrC1455_p3, RrC14562_p2, RrC14566_p1, RrC14567_p1, RrC14579_p2, RrC14588_p2, RrC1458_p1, RrC1458_p2,
RrC14599_p1, RrC1459_p4, RrC145_p1, RrC145_p5, RrC14600_p1, RrC14602_p1, RrC14605_p2, RrC14606_p1, RrC14617_p1, RrC14619_p2, RrC1461_p1, RrC1461_p2, RrC1461_p4, RrC1461_p5, RrC14626_p1, RrC1462_p1, RrC1462_p2, RrC14634_p1, RrC14643_p1, RrC1464_p5, RrC14653_p1, RrC14654_p1, RrC14659_p1, RrC1465_p6, RrC1466_p2,
RrC1467_p2, RrC14683_p2, RrC14686_p1, RrC14686_p2, RrC14686_p3, RrC14690_p1, RrC14697_p2, RrC1469_p2, RrC146_p3, RrC146_p5, RrC14702_p1, RrC1470_p2, RrC1470_p3, RrC1470_p5, RrC14713_p1, RrC14725_p1, RrC14727_p1, RrC1472_p4, RrC1472_p5, RrC14738_p1, RrC1473_p3, RrC1473_p6, RrC14741_p2, RrC14744_p1, RrC1474_p1,
RrC1475_p2, RrC14764_p1, RrC14765_p1, RrC14768_p1, RrC1476_p1, RrC1476_p2, RrC1476_p5, RrC1476_p6, RrC14771_p1, RrC14776_p1, RrC14779_p1, RrC14779_p2, RrC1477_p3, RrC1477_p4, RrC1477_p5, RrC14784_p1, RrC147_p10, RrC147_p2, RrC147_p5, RrC14808_p2, RrC1480_p1, RrC1481_p2, RrC1481_p4, RrC14827_p1, RrC1482_p1,
RrC1482_p4, RrC14836_p1, RrC14844_p1, RrC14844_p2, RrC14855_p2, RrC1485_p2, RrC1485_p3, RrC1486_p1, RrC1486_p3, RrC14875_p2, RrC1487_p1, RrC1487_p3, RrC1487_p4, RrC14882_p2, RrC14882_p3, RrC14890_p1, RrC14890_p2, RrC148_p2, RrC148_p7, RrC148_p8, RrC148_p9, RrC14903_p2, RrC14904_p1, RrC14905_p1, RrC1490_p1,
RrC1490_p3, RrC1490_p4, RrC1490_p7, RrC1491_p3, RrC14922_p1, RrC14923_p1, RrC1492_p2, RrC14930_p2, RrC14934_p1, RrC1493_p2, RrC1493_p3, RrC14958_p1, RrC1495_p3, RrC14962_p1, RrC14967_p1, RrC14968_p1, RrC1496_p1, RrC1496_p3, RrC1497_p6, RrC14982_p1, RrC14984_p1, RrC14985_p1, RrC1498_p1, RrC1498_p2, RrC1498_p3,
RrC149_p10, RrC149_p3, RrC14_p1, RrC14_p12, RrC14_p14, RrC14_p16, RrC14_p2, RrC14_p5, RrC14_p6, RrC15006_p1, RrC1500_p1, RrC15012_p1, RrC1501_p5, RrC15021_p1, RrC15022_p1, RrC15025_p1, RrC1502_p4, RrC15034_p1, RrC15036_p1, RrC15037_p1, RrC1503_p2, RrC1503_p5, RrC1504_p3, RrC15053_p2, RrC1505_p3,
RrC15064_p1, RrC15065_p1, RrC1506_p1, RrC15071_p1, RrC15075_p1, RrC15080_p1, RrC15081_p1, RrC1508_p2, RrC1508_p5, RrC15098_p1, RrC1509_p1, RrC1509_p3, RrC150_p5, RrC15109_p1, RrC15109_p2, RrC1510_p2, RrC1510_p3, RrC1510_p5, RrC1511_p1, RrC15123_p1, RrC1512_p1, RrC15136_p2, RrC15140_p1, RrC15149_p1, RrC15151_p1,
RrC15153_p1, RrC1515_p3, RrC15160_p1, RrC15168_p1, RrC1516_p3, RrC1516_p7, RrC15172_p1, RrC15175_p1, RrC15183_p1, RrC15189_p1, RrC1518_p2, RrC1518_p4, RrC1518_p5, RrC1518_p6, RrC1518_p9, RrC15195_p1, RrC151_p12, RrC151_p2, RrC151_p9, RrC1520_p2, RrC1520_p3, RrC1520_p4, RrC1520_p6, RrC15217_p1, RrC15220_p1,
RrC1522_p4, RrC15237_p1, RrC1523_p3, RrC15242_p1, RrC15245_p2, RrC15252_p1, RrC15257_p1, RrC15257_p2, RrC1525_p4, RrC15265_p1, RrC15268_p1, RrC15269_p1, RrC1526_p2, RrC15274_p1, RrC15278_p1, RrC1527_p1, RrC1528_p1, RrC1528_p4, RrC15292_p1, RrC15298_p1, RrC1529_p3, RrC1529_p4, RrC1529_p5, RrC152_p1, RrC152_p3,
RrC152_p5, RrC1530_p2, RrC15317_p1, RrC1531_p1, RrC1531_p5, RrC1532_p2, RrC1532_p4, RrC1533_p1, RrC1533_p2, RrC1534_p3, RrC1534_p5, RrC15355_p1, RrC15355_p2, RrC15359_p1, RrC1535_p2, RrC1535_p4, RrC1535_p5, RrC15365_p1, RrC15369_p1, RrC15373_p1, RrC1537_p1, RrC1537_p2, RrC15385_p1, RrC1538_p1, RrC1538_p3,
RrC15392_p1, RrC1539_p2, RrC1539_p5, RrC153_p4, RrC15402_p2, RrC1540_p1, RrC1540_p3, RrC15416_p1, RrC1541_p5, RrC1541_p6, RrC15420_p1, RrC1542_p2, RrC1543_p6, RrC15445_p2, RrC1544_p3, RrC1544_p6, RrC15452_p1, RrC15455_p1, RrC1545_p4, RrC1545_p6, RrC1545_p7, RrC15460_p1, RrC15488_p1, RrC1548_p2, RrC15492_p2,
RrC15493_p1, RrC15496_p1, RrC1549_p1, RrC154_p4, RrC15504_p1, RrC15509_p1, RrC15514_p1, RrC15515_p1, RrC15520_p2, RrC15527_p1, RrC1552_p3, RrC1552_p5, RrC1552_p7, RrC1553_p3, RrC1553_p5, RrC15544_p1, RrC1554_p3, RrC1555_p2, RrC1555_p3, RrC15563_p1, RrC15564_p2, RrC15566_p1, RrC15573_p1, RrC15589_p1, RrC15589_p2,
RrC15592_p1, RrC1559_p1, RrC1559_p3, RrC155_p1, RrC155_p3, RrC15618_p1, RrC1561_p3, RrC1561_p7, RrC15621_p2, RrC15623_p1, RrC15626_p2, RrC1563_p3, RrC15647_p1, RrC15648_p1, RrC1564_p2, RrC1564_p4, RrC15650_p1, RrC15651_p1, RrC1565_p2, RrC15660_p1, RrC15670_p1, RrC15676_p1, RrC1567_p3, RrC15687_p1, RrC1568_p1,
RrC1568_p2, RrC1568_p3, RrC15691_p1, RrC15695_p1, RrC156_p10, RrC156_p4, RrC15707_p1, RrC15713_p1, RrC15714_p1, RrC1571_p2, RrC15720_p1, RrC15725_p2, RrC15726_p2, RrC15733_p1, RrC15738_p1, RrC1574_p2, RrC1574_p3, RrC1575_p2, RrC15765_p2, RrC15766_p1, RrC1576_p1, RrC1576_p2, RrC1577_p3, RrC15796_p1, RrC157_p3,
RrC157_p5, RrC1581_p1, RrC1581_p4, RrC1583_p2, RrC15841_p2, RrC1584_p4, RrC15860_p2, RrC1586_p2, RrC1588_p3, RrC1588_p6, RrC15891_p1, RrC15895_p1, RrC15895_p2, RrC1589_p4, RrC1590_p4, RrC15916_p1, RrC1591_p2, RrC1591_p3, RrC15925_p1, RrC15927_p1, RrC1592_p1, RrC15931_p1, RrC15944_p1, RrC15945_p1, RrC15946_p1,
RrC15948_p1, RrC15949_p1, RrC1594_p2, RrC15956_p1, RrC15959_p1, RrC1595_p2, RrC15962_p1, RrC15962_p2, RrC1596_p1, RrC1596_p2, RrC1596_p5, RrC15978_p1, RrC15980_p1, RrC15983_p1, RrC15994_p1, RrC1599_p1, RrC159_p12, RrC159_p2, RrC159_p3, RrC159_p6, RrC159_p8, RrC15_p11, RrC15_p17, RrC16015_p1, RrC16024_p1,
RrC1602_p3, RrC1602_p5, RrC16032_p1, RrC16048_p1, RrC16050_p1, RrC1605_p1, RrC1605_p2, RrC1605_p4, RrC16060_p1, RrC16062_p1, RrC16064_p1, RrC16064_p2, RrC1606_p1, RrC1606_p4, RrC16071_p2, RrC16074_p1, RrC16079_p1, RrC1607_p4, RrC1607_p5, RrC16081_p2, RrC16083_p1, RrC1608_p1, RrC16090_p1, RrC1609_p1, RrC1609_p4,
RrC1609_p8, RrC1609_p9, RrC160_p7, RrC16100_p1, RrC16117_p2, RrC16120_p1, RrC16127_p1, RrC16128_p1, RrC1612_p1, RrC16149_p1, RrC1615_p1, RrC1616_p1, RrC16178_p1, RrC1617_p1, RrC1617_p4, RrC16180_p1, RrC16188_p1, RrC16192_p1, RrC16193_p2, RrC1619_p3, RrC16227_p1, RrC16229_p1, RrC1622_p3, RrC16238_p1, RrC16239_p1,
RrC16239_p2, RrC1623_p2, RrC16246_p1, RrC16249_p1, RrC1624_p1, RrC16254_p1, RrC1625_p2, RrC1626_p1, RrC16275_p1, RrC1628_p2, RrC1628_p3, RrC1629_p1, RrC1629_p2, RrC162_p3, RrC162_p4, RrC162_p5, RrC16331_p1, RrC16331_p2, RrC16335_p1, RrC16336_p1, RrC1633_p2, RrC1633_p3, RrC16341_p2, RrC16342_p1, RrC16354_p2,
RrC1635_p1, RrC1635_p2, RrC16368_p1, RrC16375_p1, RrC16380_p1, RrC16389_p2, RrC16394_p1, RrC16396_p1, RrC163_p4, RrC16406_p1, RrC16411_p1, RrC16413_p1, RrC16415_p1, RrC1641_p1, RrC1641_p2, RrC16422_p1, RrC16422_p2, RrC16423_p1, RrC16423_p2, RrC16425_p3, RrC1642_p2, RrC1642_p3, RrC1643_p3, RrC16440_p1, RrC16452_p1
